Pathway: Fructose and mannose metabolism - Desulfurococcus amylolyticus 1221n
KEGG pathway dka00051
Organism: Desulfurococcus amylolyticus 1221n (Prokaryotes > Archaea > Thermoproteota > Desulfurococcus)
Projected from a reference pathway through KEGG orthologs, so not all of it need apply to this organism.
Class: Metabolism > Carbohydrate metabolism

GDP-Man biosynthesis, Fru-6P => GDP-Man (module M01000, complete in this genome):
1) D-Fructose 6-phosphate <=> D-Mannose 6-phosphate. D-Mannose 6-phosphate <=> D-Fructose 6-phosphate (R00772, EC 5.3.1.8). Catalysed by glucose/mannose-6-phosphate isomerase: DKAM_1010.
2) D-Mannose 6-phosphate <=> D-Mannose 1-phosphate (R01818, EC 5.4.2.8). Catalysed by phosphomannomutase / phosphoglucomutase: DKAM_0012.
3) D-Mannose 1-phosphate => GDP-mannose. GTP + D-Mannose 1-phosphate <=> Diphosphate + GDP-mannose (R00885, EC 2.7.7.13). Catalysed by mannose-1-phosphate guanylyltransferase: DKAM_0111, DKAM_0831.

Further reactions:
D-Fructose 1,6-bisphosphate => D-Fructose 6-phosphate. D-Fructose 1,6-bisphosphate + H2O <=> D-Fructose 6-phosphate + Orthophosphate (R00762, EC 3.1.3.11). Catalysed by fructose 1,6-bisphosphate aldolase/phosphatase: DKAM_1247.
D-Fructose 1,6-bisphosphate <=> D-Glyceraldehyde 3-phosphate. D-Fructose 1,6-bisphosphate <=> Glycerone phosphate + D-Glyceraldehyde 3-phosphate (R01068, EC 4.1.2.13). Catalysed by fructose 1,6-bisphosphate aldolase/phosphatase: DKAM_1247; fructose-bisphosphate aldolase, class I: DKAM_0616.
D-Glyceraldehyde 3-phosphate <=> Glycerone phosphate (R01015, EC 5.3.1.1). Catalysed by triosephosphate isomerase (TIM): DKAM_1246.
D-Fructose 1-phosphate <=> Glycerone phosphate + D-Glyceraldehyde (R02568, EC 4.1.2.13). Catalysed by fructose 1,6-bisphosphate aldolase/phosphatase: DKAM_1247; fructose-bisphosphate aldolase, class I: DKAM_0616.
L-Fuculose 1-phosphate => (S)-Lactaldehyde + Glycerone phosphate. L-Fuculose 1-phosphate <=> Glycerone phosphate + (S)-Lactaldehyde (R02262, EC 4.1.2.17). Catalysed by L-fuculose-phosphate aldolase: DKAM_0314.
D-Allose 6-phosphate <=> D-Allulose 6-phosphate (R09030, EC 5.3.1.6). Catalysed by ribose 5-phosphate isomerase B: DKAM_1397.

Modules complete in this genome:
GDP-Man biosynthesis, Fru-6P => GDP-Man (M01000)
